# Photosynthesis > photophosphorylation > photosystem I > assembly and maintenance > assembly factor (PSA3)

Organism: Zoysia japonica ssp. nagirizaki
Source: MapMan bin assignment (PLAZA 5.0)

Genes assigned to this bin (1):
- Zjn_sc00027.1.g04020.1.am.mk

Identifier: 1.1.4.3.8
Parent bin: Photosynthesis > photophosphorylation > photosystem I > assembly and maintenance
